Organism: Brassica oleracea
Source: MapMan bin assignment (PLAZA 5.0)

Genes assigned to this bin (2):
- BolC7t40544H
- BolC8t51793H

MapMan bin: Protein biosynthesis > organelle machinery > mitochondrial ribosome > large ribosomal subunit proteome > component mtRPL4
Identifier: 17.7.1.1.5
Parent bin: Protein biosynthesis > organelle machinery > mitochondrial ribosome > large ribosomal subunit proteome
